Folate metabolism in Hydrotalea flava isolate 2
Subsystem of AGORA2 Hydrotalea flava isolate 2, a genome-scale metabolic model of Hydrotalea flava isolate 2, version 2.01. It holds 11 reactions and 4 genes.
Reactions are grouped by the subsystem they have in other AGORA2 strains.

1. 4-amino-4-deoxychorismate synthase, EC 2.6.1.85
   chorismate + L-glutamine → 4-amino-4-deoxychorismate + L-glutamate  (cytoplasm)
   Genes: BC379_RS02960 or BC379_RS02960
   MetaNetX MNXR30623

2. alkaline phosphatase (Dihydroneopterin), EC 3.1.3.1
   7,8-dihydroneopterin 3-triphosphate(4-) + 3 H2O → Dihydroneopterin + 2 H+ + 3 phosphate  (cytoplasm)
   Genes: BC379_RS04400
   MetaNetX MNXR603

3. dihydropteroate synthase, EC 2.5.1.15
   2-Amino-4-hydroxy-6-hydroxymethyl-7,8-dihydropteridine + 4-Aminobenzoate → Dihydropteroate + H2O  (cytoplasm)
   Genes: BC379_RS02060
   MetaNetX MNXR1587

4. dihydropteroate synthase, EC 2.5.1.15
   2-Amino-4-hydroxy-6-hydroxymethyl-7,8-dihydropteridine diphosphate + 4-Aminobenzoate → Dihydropteroate + Diphosphate  (cytoplasm)
   Genes: BC379_RS02060
   MetaNetX MNXR69004

5. tetrahydrofolate NAD oxidoreductase, EC 1.5.1.3
   2 NAD+ + 5,6,7,8-Tetrahydrofolate ⇌ Folate + H+ + 2 NADH  (cytoplasm)
   MetaNetX MNXR14706

6. methylenetetrahydrofolate reductase NADPH2, EC 1.5.1.20
   5-Methyltetrahydrofolate + NADP+ ⇌ 2 H+ + 5,10-Methylenetetrahydrofolate + NADPH  (cytoplasm)
   MetaNetX MNXR3645

7. GTP 7, 8-8, 9-Dihydrolase, EC 3.5.4.16
   GTP + H2O → Formamidopyrimidine nucleoside triphosphate  (cytoplasm)
   Genes: BC379_RS04215
   MetaNetX MNXR2834

8. Formamidopyrimidine Nucleoside Triphosphate 7, 8-8, 9-Dihydrolase, EC 3.5.4.16
   Formamidopyrimidine nucleoside triphosphate + H2O → 2,5-Diaminopyrimidine nucleoside triphosphate + Formate + H+  (cytoplasm)
   Genes: BC379_RS04215
   MetaNetX MNXR85297

9. GTP 7, 8-8, 9-Dihydrolase, EC 3.5.4.16
   2,5-Diaminopyrimidine nucleoside triphosphate → 2,5-Diamino-6-(5-triphosphoryl-3,4-trihydroxy-2-oxopentyl)- amino-4-oxopyrimidine  (cytoplasm)
   Genes: BC379_RS04215
   MetaNetX MNXR74388

10. Formate-Tetrahydrofolate Ligase, EC 6.3.2.17
   ATP + Formate + 5,6,7,8-Tetrahydrofolate → 10-Formyltetrahydrofolate + ADP + phosphate  (cytoplasm)
   MetaNetX MNXR2319

11. 2-Amino-4-Hydroxy-6- (Erythro-1, 2, 3-Trihydroxypropyl) Dihydropteridine Triphosphate 7, 8-8, 9-Dihydrolase, EC 3.5.4.16
   7,8-dihydroneopterin 3-triphosphate(4-) + H2O → 2,5-Diamino-6-(5-triphosphoryl-3,4-trihydroxy-2-oxopentyl)- amino-4-oxopyrimidine  (cytoplasm)
   Genes: BC379_RS04215
   MetaNetX MNXR74304